Multi-process regulation > phosphatidylinositol and inositol phosphate system > degradation
Oryza sativa ssp. japonica, MapMan bin assignment (PLAZA 5.0)

Identifier: 27.5.2
Parent bin: Multi-process regulation > phosphatidylinositol and inositol phosphate system
Child terms with annotated genes: Multi-process regulation > phosphatidylinositol and inositol phosphate system > degradation > myo-inositol-1-phosphate phosphatase (1); Multi-process regulation > phosphatidylinositol and inositol phosphate system > degradation > inositol-phosphate monophosphatase (IMPL) (1); Multi-process regulation > phosphatidylinositol and inositol phosphate system > degradation > 5-phosphatase activities (17); Multi-process regulation > phosphatidylinositol and inositol phosphate system > degradation > phosphoinositide 3-phosphatase (PTEN) (1); Multi-process regulation > phosphatidylinositol and inositol phosphate system > degradation > phosphatidylinositol 3-phosphate phosphatase (MTM) (1); Multi-process regulation > phosphatidylinositol and inositol phosphate system > degradation > SAC phosphoinositide phosphatase activities (8); Multi-process regulation > phosphatidylinositol and inositol phosphate system > degradation > phosphatidylinositol phospholipase C (PI-PLC) (4)

Multi-process regulation > phosphatidylinositol and inositol phosphate system > degradation > myo-inositol-1-phosphate phosphatase (1):
LOC4333347

Multi-process regulation > phosphatidylinositol and inositol phosphate system > degradation > inositol-phosphate monophosphatase (IMPL) (1):
LOC4328439

Multi-process regulation > phosphatidylinositol and inositol phosphate system > degradation > 5-phosphatase activities (17):
LOC107276788, LOC4325335, LOC4325585, LOC4329359, LOC4330748, LOC4331699, LOC4332194, LOC4333499, LOC4334397, LOC4339154, LOC4340527, LOC4342537, LOC4345612, LOC4346083, LOC4346970, LOC4347481, LOC4348658

Multi-process regulation > phosphatidylinositol and inositol phosphate system > degradation > phosphoinositide 3-phosphatase (PTEN) (1):
LOC4352052

Multi-process regulation > phosphatidylinositol and inositol phosphate system > degradation > phosphatidylinositol 3-phosphate phosphatase (MTM) (1):
- LOC4346290 (phosphatidylinositol-3-phosphatase myotubularin-1)

Multi-process regulation > phosphatidylinositol and inositol phosphate system > degradation > SAC phosphoinositide phosphatase activities (8):
- LOC9272078 (phosphatidylinositol-3-phosphatase SAC1)
- LOC4326281 (probable phosphoinositide phosphatase SAC9)
- LOC4340387 (phosphoinositide phosphatase SAC3)
- LOC4332501 (phosphoinositide phosphatase SAC8)
- LOC4329650 (phosphoinositide phosphatase SAC7)
- LOC4344468 (phosphatidylinositol-3-phosphatase SAC1)
- LOC4331839 (phosphoinositide phosphatase SAC2)
- LOC4350352 (phosphoinositide phosphatase SAC7)

Multi-process regulation > phosphatidylinositol and inositol phosphate system > degradation > phosphatidylinositol phospholipase C (PI-PLC) (4):
LOC4332497, LOC4337686, LOC4344391, LOC4352524
